Isopentenyl diphosphate biosynthesis via DXP pathway in Desulfobulbus oralis

Class: Isoprenoid biosynthesis. Proteins placed by automatic annotation (unreviewed entries).

Sub-pathway: isopentenyl diphosphate from 1-deoxy-D-xylulose 5-phosphate
Step 1 of 6: 1-deoxy-D-xylulose-5-phosphate reductoisomerase (EC 1.1.1.267). Genes: dxr (CAY53_10585, A0A2L1GQA3)
  2-C-methyl-D-erythritol 4-phosphate + NADP(+) = 1-deoxy-D-xylulose 5-phosphate + NADPH + H(+) [RHEA:13717]
Step 3 of 6: 4-(cytidine 5'-diphospho)-2-C-methyl-D-erythritol kinase (EC 2.7.1.148). Genes: ispE (CAY53_11015, A0A2L1GQL2)
  4-CDP-2-C-methyl-D-erythritol + ATP = 4-CDP-2-C-methyl-D-erythritol 2-phosphate + ADP + H(+) [RHEA:18437]
Step 4 of 6: 2-C-methyl-D-erythritol 2,4-cyclodiphosphate synthase (EC 4.6.1.12); 2-C-methyl-D-erythritol 4-phosphate cytidylyltransferase (EC 2.7.7.60). Genes: ispDF (CAY53_06755, A0A2L1GRI9)
  4-CDP-2-C-methyl-D-erythritol 2-phosphate = 2-C-methyl-D-erythritol 2,4-cyclic diphosphate + CMP [RHEA:23864]
  2-C-methyl-D-erythritol 4-phosphate + CTP + H(+) = 4-CDP-2-C-methyl-D-erythritol + diphosphate [RHEA:13429]
Step 5 of 6: (E)-4-hydroxy-3-methylbut-2-enyl-diphosphate synthase (flavodoxin) (EC 1.17.7.3). Genes: ispG (CAY53_10570, A0A2L1GQE7)
  (2E)-4-hydroxy-3-methylbut-2-enyl diphosphate + oxidized [flavodoxin] + H2O + 2 H(+) = 2-C-methyl-D-erythritol 2,4-cyclic diphosphate + reduced [flavodoxin] [RHEA:43604]
Step 6 of 6: 4-hydroxy-3-methylbut-2-enyl diphosphate reductase (EC 1.17.7.4). Genes: ispH (CAY53_00630, A0A2L1GKH6)
  isopentenyl diphosphate + 2 oxidized [2Fe-2S]-[ferredoxin] + H2O = (2E)-4-hydroxy-3-methylbut-2-enyl diphosphate + 2 reduced [2Fe-2S]-[ferredoxin] + 2 H(+) [RHEA:24488]
  dimethylallyl diphosphate + 2 oxidized [2Fe-2S]-[ferredoxin] + H2O = (2E)-4-hydroxy-3-methylbut-2-enyl diphosphate + 2 reduced [2Fe-2S]-[ferredoxin] + 2 H(+) [RHEA:24825]
